Butanoate metabolism - Bradyrhizobium sp. BTAi1
KEGG pathway bbt00650
Organism: Bradyrhizobium sp. BTAi1 (Prokaryotes > Bacteria > Alphaproteobacteria > Bradyrhizobium)
Projected from a reference pathway through KEGG orthologs, so not all of it need apply to this organism.
Class: Metabolism > Carbohydrate metabolism

## GABA (gamma-Aminobutyrate) shunt (module M00027, partly present)
1) L-Glutamate => 4-Aminobutanoate. Reaction R00261. No gene is listed for this step.
2) 4-Aminobutanoate <=> Succinate semialdehyde. 4-Aminobutanoate + 2-Oxoglutarate <=> Succinate semialdehyde + L-Glutamate (R01648, EC 2.6.1.19). Catalysed by 4-aminobutyrate aminotransferase / (S)-3-amino-2-methylpropionate transaminase / 5-aminovalerate transaminase: gabT (BBta_4286). Alternatively: 4-Aminobutanoate + Pyruvate <=> Succinate semialdehyde + L-Alanine (R10178, EC 2.6.1.96). Catalysed by 4-aminobutyrate---pyruvate transaminase: BBta_1928.
3) Succinate semialdehyde => Succinate. Succinate semialdehyde + NAD+ + H2O <=> Succinate + NADH + H+ (R00713, EC 1.2.1.16). Catalysed by succinate-semialdehyde dehydrogenase / glutarate-semialdehyde dehydrogenase: gabD (BBta_0032), BBta_1602, BBta_3039. Alternatively: Succinate semialdehyde + NADP+ + H2O <=> Succinate + NADPH + H+ (R00714, EC 1.2.1.16, 1.2.1.79). Catalysed by succinate-semialdehyde dehydrogenase / glutarate-semialdehyde dehydrogenase: gabD, BBta_1602, BBta_3039.

## Ketone body biosynthesis, acetyl-CoA => acetoacetate/3-hydroxybutyrate/acetone (module M00088, partly present)
1) Acetyl-CoA <=> Acetoacetyl-CoA. 2 Acetyl-CoA <=> CoA + Acetoacetyl-CoA (R00238, EC 2.3.1.16, 2.3.1.9). Catalysed by acetyl-CoA C-acetyltransferase: BBta_0816, BBta_2746, BBta_2912, BBta_3558, atoB (BBta_3575), BBta_5006, BBta_5095, pimB (BBta_5147), pimB (BBta_7072), BBta_7123, phbA (BBta_7614).
2) Acetoacetyl-CoA + Acetyl-CoA => (S)-3-Hydroxy-3-methylglutaryl-CoA. Reaction R01978. No gene is listed for this step.
3) (S)-3-Hydroxy-3-methylglutaryl-CoA => Acetoacetate + Acetyl-CoA. (S)-3-Hydroxy-3-methylglutaryl-CoA <=> Acetyl-CoA + Acetoacetate (R01360, EC 4.1.3.4). Catalysed by hydroxymethylglutaryl-CoA lyase: hmgL (BBta_4049).
4) Acetoacetate <=> (R)-3-Hydroxybutanoate. (R)-3-Hydroxybutanoate + NAD+ <=> Acetoacetate + NADH + H+ (R01361, EC 1.1.1.30). Catalysed by 3-hydroxybutyrate dehydrogenase: BBta_6971.
5) From the product of step 3: Acetoacetate => Acetone. Acetoacetate <=> Acetone + CO2 (R01366, EC 4.1.1.4). Catalysed by acetoacetate decarboxylase: adc (BBta_1411).

## Further reactions
Acetoacetate <=> Acetoacetyl-CoA. Succinyl-CoA + Acetoacetate <=> Succinate + Acetoacetyl-CoA (R00410, EC 2.8.3.5). Catalysed by 3-oxoacid CoA-transferase subunit A: atoD (BBta_6830); 3-oxoacid CoA-transferase subunit B: atoA (BBta_6829).
Propan-2-ol <=> Acetone. Propan-2-ol + NAD+ <=> Acetone + NADH + H+ (R10703, EC 1.1.1.-). Catalysed by alcohol dehydrogenase: BBta_0924; NAD+-dependent secondary alcohol dehydrogenase Adh1: BBta_3627.
Methyl acetate => Methanol. Methyl acetate + H2O <=> Acetate + Methanol (R10705, EC 3.1.1.114). Catalysed by methyl acetate hydrolase: BBta_0035.
Succinate <=> Fumarate. Quinone + Succinate <=> Hydroquinone + Fumarate (R02164, EC 1.3.5.1). Catalysed by succinate dehydrogenase flavoprotein subunit: sdhA (BBta_0230); succinate dehydrogenase iron-sulfur subunit: sdhB (BBta_0231); succinate dehydrogenase cytochrome b subunit: sdhC (BBta_0228); succinate dehydrogenase membrane anchor subunit: sdhD (BBta_0229).
(R)-Malate <=> Pyruvate. (R)-Malate + NAD+ <=> Pyruvate + CO2 + NADH + H+ (R00215, EC 1.1.1.83). Catalysed by tartrate dehydrogenase/decarboxylase / D-malate dehydrogenase: yeaU (BBta_2879), ttuC (BBta_5565).
Pyruvate => (S)-2-Acetolactate. (S)-2-Acetolactate + CO2 <=> 2 Pyruvate (R00226, EC 2.2.1.6). Catalysed by acetolactate synthase I/II/III large subunit: BBta_1253, BBta_2937, BBta_4075, BBta_4676, ilvI (BBta_6087), BBta_6653; acetolactate synthase I/III small subunit: ilvH (BBta_6085).
Pyruvate => Acetyl-CoA. 2 Reduced ferredoxin + Acetyl-CoA + CO2 + 2 H+ <=> 2 Oxidized ferredoxin + Pyruvate + CoA (R01196, EC 1.2.7.11). Catalysed by 2-oxoglutarate/2-oxoacid ferredoxin oxidoreductase subunit alpha: BBta_6308; 2-oxoglutarate/2-oxoacid ferredoxin oxidoreductase subunit beta: BBta_6309.
Crotonoyl-CoA <=> (S)-3-Hydroxybutanoyl-CoA. (S)-3-Hydroxybutanoyl-CoA <=> Crotonoyl-CoA + H2O (R03026, EC 4.2.1.17). Catalysed by enoyl-CoA hydratase: BBta_3005; 3-hydroxyacyl-CoA dehydrogenase / enoyl-CoA hydratase / 3-hydroxybutyryl-CoA epimerase: BBta_0817.
(S)-3-Hydroxybutanoyl-CoA <=> Acetoacetyl-CoA. (S)-3-Hydroxybutanoyl-CoA + NAD+ <=> Acetoacetyl-CoA + NADH + H+ (R01975, EC 1.1.1.35). Catalysed by 3-hydroxyacyl-CoA dehydrogenase / enoyl-CoA hydratase / 3-hydroxybutyryl-CoA epimerase: BBta_0817; 3-hydroxyacyl-CoA dehydrogenase: pimF (BBta_7074).
(S)-3-Hydroxybutanoyl-CoA <=> Acetoacetyl-CoA. (S)-3-Hydroxybutanoyl-CoA + NADP+ <=> Acetoacetyl-CoA + NADPH + H+ (R01976, EC 1.1.1.157). Catalysed by 3-hydroxybutyryl-CoA dehydrogenase: hbdA (BBta_1142), BBta_2678, hbdA (BBta_4257).
(S)-3-Hydroxybutanoyl-CoA <=> (R)-3-Hydroxybutanoyl-CoA (R03276, EC 5.1.2.3). Catalysed by 3-hydroxyacyl-CoA dehydrogenase / enoyl-CoA hydratase / 3-hydroxybutyryl-CoA epimerase: BBta_0817.
(R)-3-Hydroxybutanoyl-CoA <=> Acetoacetyl-CoA. (R)-3-Hydroxybutanoyl-CoA + NADP+ <=> Acetoacetyl-CoA + NADPH + H+ (R01977, EC 1.1.1.36). Catalysed by acetoacetyl-CoA reductase: phbB (BBta_7613).
(R)-3-Hydroxybutanoyl-CoA <=> Poly-beta-hydroxybutyrate. n (R)-3-Hydroxybutanoyl-CoA <=> Poly-beta-hydroxybutyrate + n CoA (R04254, EC 2.3.1.304). Catalysed by poly[(R)-3-hydroxyalkanoate] polymerase subunit PhaC: phbC (BBta_3992), BBta_5757, BBta_7292, BBta_7778.
Poly-beta-hydroxybutyrate <=> (R)-3-((R)-3-Hydroxybutanoyloxy)butanoate. Poly-beta-hydroxybutyrate + H2O <=> Poly[(R)-3-hydroxybutanoate]x + (R)-3-((R)-3-Hydroxybutanoyloxy)butanoate (R05118, EC 3.1.1.75). Catalysed by poly(3-hydroxybutyrate) depolymerase: BBta_6279, BBta_7656.
Maleic acid <=> Fumarate (R01087, EC 5.2.1.1). Catalysed by maleate isomerase: BBta_6543.
Succinyl-CoA <=> Succinate. Succinyl-CoA + Acetate <=> Acetyl-CoA + Succinate (R10343, EC 2.8.3.18). Catalysed by succinyl-CoA:acetate CoA-transferase: BBta_3051.
Propane => Propan-2-ol. Propane + NADH + H+ + Oxygen <=> Propan-2-ol + NAD+ + H2O (R10702, EC 1.14.13.227). Catalysed by propane 2-monooxygenase large subunit: BBta_3630; propane 2-monooxygenase small subunit: BBta_3632; propane monooxygenase reductase component: BBta_3631; propane monooxygenase coupling protein: BBta_3633.

## Compounds on the reference map, across all species
Pyruvate; Acetyl-CoA; L-Glutamate; 2-Oxoglutarate; Succinate; Succinyl-CoA; Fumarate; Methanol; Butanoyl-CoA; Acetoacetate; Acetone; Succinate semialdehyde; Butanoic acid; Acetoacetyl-CoA; 4-Aminobutanoate; (S)-3-Hydroxy-3-methylglutaryl-CoA; (R)-Malate; Diacetyl; (R)-Acetoin; Crotonoyl-CoA; 4-Hydroxybutanoic acid; (R)-3-Hydroxybutanoate; (S)-3-Hydroxybutanoyl-CoA; Maleic acid; Butanal; (S)-Acetoin; Propan-2-ol; Vinylacetyl-CoA; Glutaconyl-1-CoA; Butanoylphosphate; 2-Hydroxyglutarate; (R,R)-Butane-2,3-diol; (S,S)-Butane-2,3-diol; 2-Hydroxyglutaryl-CoA; (R)-3-Hydroxybutanoyl-CoA; (R)-3-((R)-3-Hydroxybutanoyloxy)butanoate; (S)-2-Acetolactate; 1-Butanol; Poly-beta-hydroxybutyrate; 3-Butynoate; 3-Butyn-1-al; 3-Butyn-1-ol; 4-Hydroxybutyryl-CoA; Methyl acetate; meso-2,3-Butanediol; Propane; Butane

## Related pathways
Glycolysis / Gluconeogenesis; Citrate cycle (TCA cycle); Alanine, aspartate and glutamate metabolism; Arginine and proline metabolism; Pyruvate metabolism; Vitamin B6 metabolism
